Ribosome - Mycoplasma aquilae
KEGG pathway maql03010
Organism: Mycoplasma aquilae (Prokaryotes > Bacteria > Mycoplasmatota > Mycoplasma)
Genes are placed on KEGG's reference pathway by orthology. The organism may not use every step.
Only part of this genome's gene assignments is listed here.
Class: Genetic Information Processing > Translation

[Genes]
- rplJ (ACM0IS_01000): large subunit ribosomal protein L10 [K02864]
- rplK (ACM0IS_01150): large subunit ribosomal protein L11 [K02867]
- rplN (ACM0IS_00580): large subunit ribosomal protein L14 [K02874]
- rplO (ACM0IS_00620): large subunit ribosomal protein L15 [K02876]
- rplP (ACM0IS_00565): large subunit ribosomal protein L16 [K02878]
- rplR (ACM0IS_00610): large subunit ribosomal protein L18 [K02881]
- rplT (ACM0IS_01060): large subunit ribosomal protein L20 [K02887]
- rplU (ACM0IS_03600): large subunit ribosomal protein L21 [K02888]
- rplW (ACM0IS_00540): large subunit ribosomal protein L23 [K02892]
- rplX (ACM0IS_00585): large subunit ribosomal protein L24 [K02895]
- rpmA (ACM0IS_03595): large subunit ribosomal protein L27 [K02899]
- rpmB (ACM0IS_03675): large subunit ribosomal protein L28 [K02902]
- rpmC (ACM0IS_00570): large subunit ribosomal protein L29 [K02904]
- rpmE (ACM0IS_01530): large subunit ribosomal protein L31 [K02909]
- rpmG (ACM0IS_02885): large subunit ribosomal protein L33 [K02913]
- rpmG (ACM0IS_03535): large subunit ribosomal protein L33 [K02913]
- rpmH (ACM0IS_00030): large subunit ribosomal protein L34 [K02914]
- rpmJ (ACM0IS_00465): large subunit ribosomal protein L36 [K02919]
- rplE (ACM0IS_00590): large subunit ribosomal protein L5 [K02931]
- rplL (ACM0IS_01005): large subunit ribosomal protein L7/L12 [K02935]
- rplI (ACM0IS_02320): large subunit ribosomal protein L9 [K02939]
- rpsL (ACM0IS_03725): small subunit ribosomal protein S12 [K02950]
- rpsM (ACM0IS_00470): small subunit ribosomal protein S13 [K02952]
- rpsP (ACM0IS_00335): small subunit ribosomal protein S16 [K02959]
- rpsQ (ACM0IS_00575): small subunit ribosomal protein S17 [K02961]
- rpsR (ACM0IS_01865): small subunit ribosomal protein S18 [K02963]
- rpsS (ACM0IS_00550): small subunit ribosomal protein S19 [K02965]
- rpsB (ACM0IS_01065): small subunit ribosomal protein S2 [K02967]
- rpsC (ACM0IS_00560): small subunit ribosomal protein S3 [K02982]
- rpsD (ACM0IS_01535): small subunit ribosomal protein S4 [K02986]
- rpsE (ACM0IS_00615): small subunit ribosomal protein S5 [K02988]
- rpsF (ACM0IS_01855): small subunit ribosomal protein S6 [K02990]
- rpsG (ACM0IS_03720): small subunit ribosomal protein S7 [K02992]
- rpsH (ACM0IS_00600): small subunit ribosomal protein S8 [K02994]
- rpsI (ACM0IS_03390): small subunit ribosomal protein S9 [K02996]
